# Photosynthesis

Organism: Triticum dicoccoides
Source: MapMan bin assignment (PLAZA 5.0)

Photosynthesis > photophosphorylation (542):
LOC119266629, LOC119266840, LOC119266985, LOC119267152, LOC119267305, LOC119267379, LOC119268186, LOC119268265, LOC119268288, LOC119268830, LOC119269068, LOC119269313, LOC119269736, LOC119269810, LOC119269955, LOC119269962, LOC119270117, LOC119270136, LOC119272352, LOC119274293, LOC119274589, LOC119274784, LOC119274999, LOC119276168, LOC119276188,
LOC119276782, LOC119277063, LOC119277749, LOC119277815, LOC119277969, LOC119278192, LOC119278768, LOC119280846, LOC119281770, LOC119283929, LOC119284648, LOC119284980, LOC119285130, LOC119285301, LOC119286568, LOC119287133, LOC119287246, LOC119287277, LOC119287544, LOC119287858, LOC119288173, LOC119288465, LOC119289708, LOC119289796, LOC119290635,
LOC119290796, LOC119291001, LOC119292386, LOC119294565, LOC119295151, LOC119295200, LOC119297380, LOC119299720, LOC119299810, LOC119300724, LOC119301592, LOC119301655, LOC119301970, LOC119302618, LOC119302819, LOC119302943, LOC119303272, LOC119303291, LOC119303367, LOC119303840, LOC119303989, LOC119307710, LOC119307736, LOC119307987, LOC119308006,
LOC119308336, LOC119309475, LOC119309565, LOC119309567, LOC119310618, LOC119310880, LOC119311303, LOC119311628, LOC119311644, LOC119311806, LOC119311937, LOC119312336, LOC119312339, LOC119312548, LOC119312696, LOC119312984, LOC119314821, LOC119314877, LOC119314981, LOC119315608, LOC119315708, LOC119316220, LOC119316942, LOC119317075, LOC119317761,
LOC119317837, LOC119317927, LOC119318301, LOC119318422, LOC119318642, LOC119319182, LOC119319204, LOC119319657, LOC119320057, LOC119321897, LOC119322009, LOC119322096, LOC119322190, LOC119322425, LOC119323190, LOC119323392, LOC119323834, LOC119323998, LOC119324476, LOC119324572, LOC119325399, LOC119325530, LOC119326708, LOC119327345, LOC119327728,
LOC119328624, LOC119329167, LOC119329266, LOC119329325, LOC119329405, LOC119329909, LOC119330086, LOC119330240, LOC119330366, LOC119330552, LOC119330624, LOC119330888, LOC119331155, LOC119333076, LOC119334292, LOC119334548, LOC119335295, LOC119336069, LOC119336132, LOC119336540, LOC119336819, LOC119337694, LOC119337924, LOC119338046, LOC119338273,
LOC119338439, LOC119340168, LOC119341675, LOC119341981, LOC119345769, LOC119348678, LOC119348694, LOC119348747, LOC119348919, LOC119349326, LOC119349590, LOC119349604, LOC119349715, LOC119352919, LOC119353329, LOC119353969, LOC119354143, LOC119354155, LOC119354172, LOC119354416, LOC119354443, LOC119354480, LOC119354556, LOC119354635, LOC119354938,
LOC119355085, LOC119355109, LOC119355250, LOC119355907, LOC119356554, LOC119361952, LOC119362016, LOC119362467, LOC119363410, LOC119363687, LOC119363737, LOC119363819, LOC119363837, LOC119364074, LOC119364234, LOC119364396, LOC119366595, LOC119367538, TRIDC1AG000840, TRIDC1AG006930, TRIDC1AG007510, TRIDC1AG019720, TRIDC1AG019750, TRIDC1AG022590, TRIDC1AG022600,
TRIDC1AG022610, TRIDC1AG025680, TRIDC1AG028530, TRIDC1AG029660, TRIDC1AG030290, TRIDC1AG031540, TRIDC1AG031560, TRIDC1AG037640, TRIDC1AG041070, TRIDC1AG044300, TRIDC1AG045580, TRIDC1AG046960, TRIDC1AG046990, TRIDC1AG048450, TRIDC1AG048480, TRIDC1AG051030, TRIDC1AG054270, TRIDC1AG057700, TRIDC1AG059440, TRIDC1AG064920, TRIDC1AG064930, TRIDC1AG064940, TRIDC1BG001550, TRIDC1BG007790, TRIDC1BG009520,
TRIDC1BG011850, TRIDC1BG022790, TRIDC1BG030310, TRIDC1BG032390, TRIDC1BG032890, TRIDC1BG035830, TRIDC1BG042830, TRIDC1BG050490, TRIDC1BG051570, TRIDC1BG051620, TRIDC1BG053150, TRIDC1BG055150, TRIDC1BG055160, TRIDC1BG055620, TRIDC1BG058060, TRIDC1BG062110, TRIDC1BG062180, TRIDC1BG066830, TRIDC1BG068400, TRIDC2AG006090, TRIDC2AG008230, TRIDC2AG013850, TRIDC2AG014970, TRIDC2AG021920, TRIDC2AG023620,
TRIDC2AG025840, TRIDC2AG026670, TRIDC2AG031120, TRIDC2AG032840, TRIDC2AG034940, TRIDC2AG035060, TRIDC2AG035140, TRIDC2AG035150, TRIDC2AG037670, TRIDC2AG043970, TRIDC2AG046080, TRIDC2AG047100, TRIDC2AG047310, TRIDC2AG050470, TRIDC2AG050520, TRIDC2AG053900, TRIDC2AG054710, TRIDC2AG066650, TRIDC2AG071820, TRIDC2AG073360, TRIDC2AG074190, TRIDC2AG075530, TRIDC2BG007340, TRIDC2BG016680, TRIDC2BG018060,
TRIDC2BG018150, TRIDC2BG026170, TRIDC2BG029290, TRIDC2BG030370, TRIDC2BG031130, TRIDC2BG031330, TRIDC2BG031450, TRIDC2BG035180, TRIDC2BG039430, TRIDC2BG041170, TRIDC2BG046680, TRIDC2BG048020, TRIDC2BG048380, TRIDC2BG049050, TRIDC2BG049690, TRIDC2BG049870, TRIDC2BG056640, TRIDC2BG058650, TRIDC2BG064860, TRIDC2BG066980, TRIDC2BG072100, TRIDC2BG077730, TRIDC2BG080840, TRIDC2BG084860, TRIDC2BG089200,
TRIDC3AG003840, TRIDC3AG009740, TRIDC3AG040430, TRIDC3AG042520, TRIDC3AG043290, TRIDC3AG044340, TRIDC3AG045340, TRIDC3AG045500, TRIDC3AG047260, TRIDC3AG049570, TRIDC3AG049590, TRIDC3AG051880, TRIDC3AG060910, TRIDC3AG060920, TRIDC3AG060930, TRIDC3AG060960, TRIDC3AG062720, TRIDC3AG069080, TRIDC3AG071400, TRIDC3AG071550, TRIDC3AG071560, TRIDC3AG071570, TRIDC3AG071590, TRIDC3AG073130, TRIDC3BG000540,
TRIDC3BG000580, TRIDC3BG001790, TRIDC3BG002750, TRIDC3BG002760, TRIDC3BG002770, TRIDC3BG003890, TRIDC3BG005830, TRIDC3BG008610, TRIDC3BG017120, TRIDC3BG019350, TRIDC3BG032940, TRIDC3BG034820, TRIDC3BG045570, TRIDC3BG050250, TRIDC3BG051680, TRIDC3BG053590, TRIDC3BG053970, TRIDC3BG069270, TRIDC3BG070360, TRIDC3BG076690, TRIDC3BG078430, TRIDC3BG084280, TRIDC3BG086530, TRIDC4AG010890, TRIDC4AG014120,
TRIDC4AG016090, TRIDC4AG018870, TRIDC4AG020340, TRIDC4AG020360, TRIDC4AG020370, TRIDC4AG020380, TRIDC4AG023580, TRIDC4AG024120, TRIDC4AG024130, TRIDC4AG024210, TRIDC4AG024270, TRIDC4AG025910, TRIDC4AG030220, TRIDC4AG032340, TRIDC4AG036060, TRIDC4AG036710, TRIDC4AG043070, TRIDC4AG044300, TRIDC4AG047350, TRIDC4AG059790, TRIDC4AG059820, TRIDC4AG059840, TRIDC4AG059940, TRIDC4AG060040, TRIDC4AG060050,
TRIDC4AG060060, TRIDC4AG060070, TRIDC4AG060150, TRIDC4AG060280, TRIDC4AG060340, TRIDC4AG060350, TRIDC4AG060370, TRIDC4AG060400, TRIDC4AG069690, TRIDC4BG001300, TRIDC4BG004730, TRIDC4BG005810, TRIDC4BG012550, TRIDC4BG024070, TRIDC4BG027000, TRIDC4BG027030, TRIDC4BG027040, TRIDC4BG028300, TRIDC4BG031030, TRIDC4BG036090, TRIDC4BG036540, TRIDC4BG039450, TRIDC4BG042250, TRIDC4BG047290, TRIDC4BG048530,
TRIDC4BG054800, TRIDC4BG057460, TRIDC4BG059470, TRIDC5AG010600, TRIDC5AG013390, TRIDC5AG023110, TRIDC5AG028960, TRIDC5AG029220, TRIDC5AG035250, TRIDC5AG035260, TRIDC5AG036480, TRIDC5AG036600, TRIDC5AG037570, TRIDC5AG037730, TRIDC5AG038650, TRIDC5AG040870, TRIDC5AG056520, TRIDC5AG057720, TRIDC5AG058060, TRIDC5AG058100, TRIDC5AG058600, TRIDC5AG059960, TRIDC5AG060880, TRIDC5AG065120, TRIDC5AG065590,
TRIDC5AG066240, TRIDC5AG069340, TRIDC5AG069350, TRIDC5AG074370, TRIDC5AG078130, TRIDC5BG002390, TRIDC5BG007190, TRIDC5BG008810, TRIDC5BG015480, TRIDC5BG030470, TRIDC5BG030750, TRIDC5BG037040, TRIDC5BG037050, TRIDC5BG038470, TRIDC5BG040770, TRIDC5BG041160, TRIDC5BG041190, TRIDC5BG041730, TRIDC5BG041740, TRIDC5BG055540, TRIDC5BG062780, TRIDC5BG063000, TRIDC5BG064090, TRIDC5BG070050, TRIDC5BG070520,
TRIDC5BG071190, TRIDC5BG072670, TRIDC5BG077080, TRIDC5BG079270, TRIDC5BG079330, TRIDC5BG079420, TRIDC5BG083320, TRIDC6AG005590, TRIDC6AG010010, TRIDC6AG011950, TRIDC6AG012020, TRIDC6AG012030, TRIDC6AG012040, TRIDC6AG012050, TRIDC6AG019970, TRIDC6AG022490, TRIDC6AG023780, TRIDC6AG025970, TRIDC6AG026850, TRIDC6AG028440, TRIDC6AG032840, TRIDC6AG045670, TRIDC6AG046370, TRIDC6AG053960, TRIDC6BG004550,
TRIDC6BG006470, TRIDC6BG007980, TRIDC6BG012720, TRIDC6BG012750, TRIDC6BG014960, TRIDC6BG017320, TRIDC6BG017390, TRIDC6BG017400, TRIDC6BG017840, TRIDC6BG028010, TRIDC6BG035980, TRIDC6BG036000, TRIDC6BG036190, TRIDC6BG039300, TRIDC6BG052270, TRIDC6BG053280, TRIDC6BG055060, TRIDC6BG056130, TRIDC6BG071010, TRIDC7AG001880, TRIDC7AG024780, TRIDC7AG024830, TRIDC7AG024870, TRIDC7AG029070, TRIDC7AG036150,
TRIDC7AG038790, TRIDC7AG039740, TRIDC7AG039750, TRIDC7AG039810, TRIDC7AG039850, TRIDC7AG045600, TRIDC7AG045610, TRIDC7AG050720, TRIDC7AG054080, TRIDC7AG056690, TRIDC7AG057690, TRIDC7AG059820, TRIDC7AG070230, TRIDC7AG073460, TRIDC7AG073480, TRIDC7AG076280, TRIDC7AG077660, TRIDC7AG078000, TRIDC7AG078310, TRIDC7BG013640, TRIDC7BG015270, TRIDC7BG016060, TRIDC7BG017420, TRIDC7BG017660, TRIDC7BG017680,
TRIDC7BG017840, TRIDC7BG017850, TRIDC7BG017860, TRIDC7BG017870, TRIDC7BG027420, TRIDC7BG029520, TRIDC7BG035440, TRIDC7BG037520, TRIDC7BG039570, TRIDC7BG050290, TRIDC7BG052440, TRIDC7BG057110, TRIDC7BG058020, TRIDC7BG064720, TRIDC7BG069340, TRIDC7BG073050, TRIDC7BG074890

Photosynthesis > calvin cycle (88):
TRIDC2AG008380, TRIDC1AG021360, TRIDC5BG028590, TRIDC2AG025570, TRIDC5AG047950, TRIDC5AG077090, TRIDC7AG021480, TRIDC5BG038520, TRIDC2BG008590, TRIDC2BG008550, LOC119301597, TRIDC5BG051750, LOC119362079, TRIDC4AG012650, LOC119323474, TRIDC6AG051010, TRIDC7BG039850, TRIDC7AG039350, TRIDC1BG052870, LOC119277626, LOC119302943, LOC119288173, LOC119361952, LOC119330773, TRIDC1AG046720,
TRIDC7BG031460, LOC119266441, LOC119291849, LOC119274417, TRIDC2BG030010, TRIDC5AG016960, TRIDC6AG007950, LOC119330692, TRIDC4AG002570, LOC119364491, TRIDC2AG007420, LOC119323718, LOC119362073, LOC119303696, TRIDC2AG007370, LOC119301750, LOC119311628, TRIDC1BG026200, TRIDC4AG029540, LOC119337117, LOC119341261, LOC119312379, LOC119331866, LOC119275439, TRIDC5AG027370,
LOC119319182, TRIDC5BG028620, LOC119295384, LOC119367119, TRIDC2BG008600, TRIDC2AG031760, LOC119290869, LOC119303962, LOC119362074, TRIDC4BG062720, TRIDC6BG006450, TRIDC5AG077660, TRIDC1BG037760, LOC119352919, LOC119330552, LOC119330019, LOC119328992, LOC119355368, TRIDC6AG041040, LOC119266665, LOC119355250, TRIDC2AG007440, TRIDC2BG008580, TRIDC5BG083320, TRIDC2AG007410,
TRIDC5BG019140, TRIDC2AG007400, TRIDC2BG010030, LOC119322425, LOC119286386, LOC119269612, LOC119336586, TRIDC2BG048020, LOC119287246, TRIDC2AG007380, TRIDC5AG027400, TRIDC5BG036180, LOC119353016

Photosynthesis > photorespiration (51):
TRIDC1BG038420, TRIDC2AG037080, LOC119352823, TRIDC7BG071590, TRIDC3BG041880, TRIDC2BG039030, LOC119308695, LOC119295016, TRIDC3BG044770, LOC119356526, TRIDC6AG023140, TRIDC1BG035360, TRIDC1AG029870, LOC119312098, LOC119356523, LOC119319132, TRIDC2AG033200, LOC119366632, TRIDC4BG054530, LOC119301163, TRIDC3AG020630, LOC119268662, LOC119361856, TRIDC2AG003670, TRIDC2AG002970,
TRIDC2BG071450, LOC119356710, LOC119286723, TRIDC1AG009170, TRIDC2AG003730, LOC119327734, LOC119269769, LOC119360282, LOC119322819, TRIDC1BG011360, LOC119352831, TRIDC2BG003430, TRIDC2BG004240, LOC119317911, TRIDC7AG075160, TRIDC3AG039630, LOC119277775, LOC119323141, TRIDC2AG050360, TRIDC1AG033030, LOC119333254, LOC119338420, TRIDC3BG030990, TRIDC2AG003660, LOC119365935,
LOC119364729

Photosynthesis > CAM/C4 photosynthesis (20):
LOC119267516 LOC119269103 LOC119275450 LOC119277043 LOC119280409 LOC119301282 LOC119308818 LOC119316795 LOC119317173 LOC119322500 LOC119323505 LOC119332873 LOC119355853 TRIDC2BG057840 TRIDC3AG002730 TRIDC3AG043590 TRIDC6AG056040 TRIDC6BG065470 TRIDC7AG048230 TRIDC7BG039190

Photosynthesis > carbon dioxide-bicarbonate interconversion (31):
- LOC119268472 (carbonic anhydrase, chloroplastic-like)
- LOC119287799 (alpha carbonic anhydrase 7-like)
- LOC119297426 (alpha carbonic anhydrase 7-like)
- LOC119305658 (alpha carbonic anhydrase 7-like)
- LOC119310235 (beta carbonic anhydrase 5, chloroplastic-like)
- LOC119330219 (carbonic anhydrase, chloroplastic-like)
- LOC119330221 (carbonic anhydrase, chloroplastic-like)
- LOC119333631 (alpha carbonic anhydrase 7-like)
- LOC119337475 (carbonic anhydrase, chloroplastic-like)
- LOC119339073 (alpha carbonic anhydrase 7-like)
- LOC119355088 (alpha carbonic anhydrase 1, chloroplastic-like)
- LOC119364215 (alpha carbonic anhydrase 1, chloroplastic-like)
- TRIDC1AG065060
- TRIDC1BG074300
- TRIDC3AG034450
- TRIDC3BG038850
- TRIDC3BG038860
- TRIDC4AG058420
- TRIDC4AG058460
- TRIDC5AG038500
- TRIDC5AG042450
- TRIDC5AG042470
- TRIDC5BG046340
- TRIDC7AG010220
- TRIDC7AG010230
- TRIDC7AG010250
- TRIDC7AG010260
- TRIDC7AG069770
- TRIDC7AG074980
- TRIDC7AG074990
- TRIDC7BG064200

Identifier: 1
Child terms with annotated genes: Photosynthesis > photophosphorylation (542); Photosynthesis > calvin cycle (88); Photosynthesis > photorespiration (51); Photosynthesis > CAM/C4 photosynthesis (20); Photosynthesis > carbon dioxide-bicarbonate interconversion (31)
